Organism: Cenchrus purpureus
Source: MapMan bin assignment (PLAZA 5.0)

NADPH-oxidase (23):
GWHGAORA001953, GWHGAORA031702, GWHGAORA001736, GWHGAORA043536, GWHGAORA013615, GWHGAORA032761, GWHGAORA045363, GWHGAORA008026, GWHGAORA001738, GWHGAORA038621, GWHGAORA036579, GWHGAORA044708, GWHGAORA047725, GWHGAORA001247, GWHGAORA003662, GWHGAORA031056, GWHGAORA038604, GWHGAORA035699, GWHGAORA008036, GWHGAORA001948, GWHGAORA043501, GWHGAORA031041, GWHGAORA035161

Xanthine dehydrogenase (2):
GWHGAORA028053, GWHGAORA053077

MapMan bin: Redox homeostasis > controlled reactive oxygen generation
Identifier: 10.1
Parent bin: Redox homeostasis
Child terms with annotated genes: Redox homeostasis > controlled reactive oxygen generation > NADPH-oxidase (Rboh) (23); Redox homeostasis > controlled reactive oxygen generation > xanthine dehydrogenase (2)
